Virion - Herpesvirus - Peromyscus maniculatus bairdii (prairie deer mouse)
KEGG pathway pmav03266
Organism: Peromyscus maniculatus bairdii (prairie deer mouse) (Eukaryotes > Animals > Mammals > Rodents)
The steps and any description are KEGG's general ones. This genome's genes are matched to them by orthology.
Only part of this genome's gene assignments is listed here.
Class: Genetic Information Processing > Information processing in viruses

Genes:
  Ide (102912546): insulysin [K01408; EC 3.4.24.56]
  102907179: tumor necrosis factor receptor superfamily member 14 [K05152]
  Nectin1 (102921755): (RefSeq) nectin-1 [K06081]
  Itga5 (102925798): integrin alpha-5 [K06484]
  Itgb3 (102905522): integrin beta-3 [K06493]
  Nectin2 (102912101): (RefSeq) nectin-2 isoform X1 [K06531]
  Igf2r (102909071): (RefSeq) cation-independent mannose-6-phosphate receptor [K06564]
